Organism: Oerskovia KBS0722, genome GCF_005937995.2 (Actinomycetota); 7 of 7 orthologous groups of one pathway present.

- SsuD, Pyrimidine monooxygenase RutA (COG2141; EC 1.14.99.46): FFI11_RS01080 (WP_138827184.1, 307 aa), FFI11_RS01090 (WP_138822636.1, 295 aa), FFI11_RS01185 (WP_138822600.1, 343 aa), FFI11_RS02680 (WP_138822104.1, 337 aa), FFI11_RS03045 (WP_138827116.1, 404 aa), FFI11_RS04450 (WP_138826883.1, 260 aa), FFI11_RS05935 (WP_138826394.1, 349 aa), FFI11_RS06050 (WP_138826352.1, 478 aa), FFI11_RS06085 (WP_138826338.1, 422 aa), FFI11_RS06090 (WP_138826336.1, 471 aa), FFI11_RS06130 (WP_138826320.1, 426 aa), FFI11_RS06145 (WP_138826314.1, 371 aa), FFI11_RS06150 (WP_138826313.1, 365 aa), FFI11_RS07455 (WP_138825893.1, 758 aa), FFI11_RS08805 (WP_138825508.1, 350 aa), FFI11_RS10015 (WP_138827461.1, 277 aa), FFI11_RS10790 (WP_138824895.1, 349 aa), FFI11_RS10900 (WP_138824860.1, 332 aa), FFI11_RS14980 (WP_138824212.1, 329 aa), FFI11_RS16280 (WP_138823961.1, 348 aa), FFI11_RS16475 (WP_138823901.1, 378 aa), FFI11_RS16985 (WP_168210123.1, 318 aa)
- PncA, Ureidoacrylate amidohydrolase (COG1335; EC 3.5.1.110): FFI11_RS19050 (WP_138823060.1, 201 aa)
- RidA, Enamine deaminase RidA (COG0251; EC 3.5.99.10): FFI11_RS00840 (WP_138822717.1, 162 aa), FFI11_RS12185 (WP_138824650.1, 219 aa), FFI11_RS14395 (WP_246857604.1, 147 aa), FFI11_RS16730 (WP_138823822.1, 133 aa), FFI11_RS18390 (WP_138823291.1, 135 aa)
- NfnB, Malonic semialdehyde reductase (COG0778; EC 1.1.1.298): FFI11_RS00595 (WP_138822787.1, 235 aa), FFI11_RS06125 (WP_138826322.1, 299 aa), FFI11_RS08850 (WP_138825494.1, 213 aa), FFI11_RS09850 (WP_138825161.1, 316 aa)
- YdfG, 3-hydroxy acid dehydrogenase (COG4221; 1.1.1.298;EC 1.1.1.381): FFI11_RS10985 (WP_246857911.1, 248 aa), FFI11_RS11895 (WP_138824696.1, 286 aa)
- RutF, NADH-flavin reductase (COG1853; EC 1.5.1.42): FFI11_RS01180 (WP_138822602.1, 188 aa), FFI11_RS06160 (WP_138826311.1, 188 aa)
- UraA, Xanthine/uracil permease (COG2233): FFI11_RS01075 (WP_138822640.1, 437 aa)

Pathway or system: Pyrimidine degradation.
